Pathway: Nitrogen metabolism - Diaphorobacter sp. HDW4A
KEGG pathway dih00910
Organism: Diaphorobacter sp. HDW4A (Prokaryotes > Bacteria > Betaproteobacteria > Diaphorobacter)
Projected from a reference pathway through KEGG orthologs, so not all of it need apply to this organism.
Class: Metabolism > Energy metabolism

The biological process of the nitrogen cycle is a complex interplay among different microorganisms catalyzing different reactions, where nitrogen is found in various oxidation states ranging from +5 in nitrate to -3 in ammonia. The core nitrogen cycle involves four reduction pathways and two oxidation pathways. Nitrogen fixation is the process of reducing atmospheric molecular nitrogen to ammonia, a biologically useful reduced form incorporated into amino acids and other vital compounds. The ability of fixing atmospheric nitrogen by the nitrogenase enzyme complex is present in restricted prokaryotes (diazotrophs). The other reduction pathways are assimilatory nitrate reduction and dissimilatory nitrate reduction both for conversion to ammonia, and denitrification. Denitrification is a respiration in which nitrate or nitrite is reduced as a terminal electron acceptor under low oxygen or anoxic conditions, producing gaseous nitrogen compounds (N2, NO and N2O) to the atmosphere. The two oxidation pathways are nitrification and anaerobic ammonium oxidation (anammox). Nitrification is the oxidation of ammonia (NH3) with oxygen into nitrite followed by the oxidation of nitrite into nitrate. The first step is performed by ammonia-oxidizing microorganisms (e.g., Nitrosomonas and Nitrosococcus) and the second step by nitrite-oxidizing microorganisms (e.g., Nitrobacter). Anammox is a biochemical process of oxidizing ammonium (NH4+) into dinitrogen gas (N2) using nitrite as an electron acceptor. It occurs in the anammoxosome, a membrane bound compartment inside the cytoplasm, of anammox bacteria (e.g., Planctomycetes).

## Denitrification, nitrate => nitrogen (module M00529, complete in this genome)
1) Nitrate <=> Nitrite. Nitrite + Acceptor + H2O <=> Nitrate + Reduced acceptor (R00798, EC 1.7.99.-). Catalysed by nitrate reductase / nitrite oxidoreductase, alpha subunit: G7047_20280; nitrate reductase / nitrite oxidoreductase, beta subunit: narH (G7047_20275); assimilatory nitrate reductase catalytic subunit: G7047_23240; nitrate reductase gamma subunit: narI (G7047_20265).
2) Nitrite => Nitric oxide. Nitric oxide + H2O + Ferricytochrome c <=> Nitrite + Ferrocytochrome c + H+ (R00783, EC 1.7.2.1). Catalysed by nitrite reductase (NO-forming) / hydroxylamine reductase: G7047_07865. Alternatively: Nitric oxide + H2O + Oxidized azurin <=> Nitrite + Reduced azurin + H+ (R00785, EC 1.7.2.1). Catalysed by nitrite reductase (NO-forming) / hydroxylamine reductase: G7047_07865.
3) Nitric oxide => Nitrous oxide. 2 Nitric oxide + 2 Ferrocytochrome c + 2 H+ <=> Nitrous oxide + 2 Ferricytochrome c + H2O (R00294, EC 1.7.2.5). Catalysed by nitric oxide reductase subunit C: G7047_07815; nitric oxide reductase subunit B: G7047_07810.
4) Nitrous oxide => Nitrogen. Nitrogen + 2 Ferricytochrome c + H2O <=> Nitrous oxide + 2 Ferrocytochrome c + 2 H+ (R02804, EC 1.7.2.4). Catalysed by nitrous-oxide reductase: G7047_01930.

## Assimilatory nitrate reduction, nitrate => ammonia (module M00531, complete in this genome)
1) Nitrate <=> Nitrite. Reaction R00798 (G7047_20280, narH, G7047_23240, narI), as in step 1 of module M00529.
2) Nitrite => Ammonia. Ammonia + 3 NAD+ + 2 H2O <=> Nitrite + 3 NADH + 3 H+ (R00787, EC 1.7.1.4). Catalysed by nitrite reductase [NAD(P)H] small subunit: nirD (G7047_23245); nitrite reductase [NAD(P)H] large subunit: G7047_23250. Alternatively: Ammonia + 3 NADP+ + 2 H2O <=> Nitrite + 3 NADPH + 3 H+ (R00789, EC 1.7.1.4). Catalysed by nitrite reductase [NAD(P)H] small subunit: nirD; nitrite reductase [NAD(P)H] large subunit: G7047_23250.

## Further reactions
  Nitrate => Nitrite. Nitrate + Hydroquinone <=> Nitrite + Quinone + H2O (R09497, EC 1.7.5.1). Catalysed by nitrate reductase / nitrite oxidoreductase, alpha subunit: G7047_20280; nitrate reductase / nitrite oxidoreductase, beta subunit: narH; nitrate reductase gamma subunit: narI.
  Ammonia => L-Glutamine. ATP + L-Glutamate + Ammonia <=> ADP + Orthophosphate + L-Glutamine (R00253, EC 6.3.1.2). Catalysed by glutamine synthetase: glnA (G7047_02255).
  L-Glutamate <=> Ammonia. L-Glutamate + NAD+ + H2O <=> 2-Oxoglutarate + Ammonia + NADH + H+ (R00243, EC 1.4.1.3). Catalysed by glutamate dehydrogenase (NAD(P)+): G7047_24295.
  L-Glutamate <=> Ammonia. L-Glutamate + NADP+ + H2O <=> 2-Oxoglutarate + Ammonia + NADPH + H+ (R00248, EC 1.4.1.13, 1.4.1.3, 1.4.1.4). Catalysed by glutamate dehydrogenase (NAD(P)+): G7047_24295; glutamate dehydrogenase (NADP+): gdhA (G7047_16325); glutamate synthase (NADPH) large chain: G7047_18045; glutamate synthase (NADPH) small chain: G7047_18040.
  L-Glutamine => L-Glutamate. 2 L-Glutamate + NADP+ <=> L-Glutamine + 2-Oxoglutarate + NADPH + H+ (R00114, EC 1.4.1.13). Catalysed by glutamate synthase (NADPH) large chain: G7047_18045; glutamate synthase (NADPH) small chain: G7047_18040.
  CO2 => HCO3-. HCO3- + H+ <=> CO2 + H2O (R10092, EC 4.2.1.1). Catalysed by carbonic anhydrase: G7047_20255, can (G7047_27405).
  Hydroxylamine => Ammonia. Ammonia + NAD+ + H2O <=> Hydroxylamine + NADH + H+ (R00143, EC 1.7.99.1). Catalysed by nitrite reductase (NO-forming) / hydroxylamine reductase: G7047_07865.
  2-Nitropropane => Nitrite. Ethylnitronate + Oxygen + Reduced FMN <=> Acetaldehyde + Nitrite + FMN + H2O (R00025, EC 1.13.12.16). Catalysed by nitronate monooxygenase: G7047_25095, G7047_03895.
  Formamide => Ammonia + Formate. Formamide + H2O <=> Formate + Ammonia (R00524, EC 3.5.1.49). Catalysed by formamidase: G7047_13325, G7047_18555.
  Nitrile => Ammonia. Nitrile + 2 H2O <=> Carboxylate + Ammonia (R00540, EC 3.5.5.1). Catalysed by nitrilase: G7047_28810.

## Other genes on the map
  G7047_20285: MFS transporter [K02575]
  G7047_20290: NarK/NasA family nitrate transporter [K02575]
  G7047_23265: ABC transporter substrate-binding protein [K15576]
  ntrB (G7047_23260): nitrate ABC transporter permease [K15577]
  G7047_23255: ABC transporter ATP-binding protein [K15578; EC 7.3.2.4]

## Modules complete in this genome
  Denitrification, nitrate => nitrogen (M00529)
  Assimilatory nitrate reduction, nitrate => ammonia (M00531)
